A KEGG organism pathway
Organism: Meriones unguiculatus (Mongolian gerbil) (Eukaryotes > Animals > Mammals > Rodents)
Genes are placed on KEGG's reference pathway by orthology. The organism may not use every step.

## Interactions and regulation (reference wiring, genes placed by orthology)
  Calcium cation activates Prkca/Prkcb/Prkcg.
  Acetylcholine activates Chrm2, Chrm4, 110561495 [CHRNA7], Chrm1/Chrm3/Chrm5, Chrm5, Chrm3, Chrm1 and Chrna4 group (Chrna4, Chrnb2, Chrna3, Chrnb4, Chrna6, 110561495 [CHRNA7]).
  Chrm2 activates Gnai1 group (Gnai1, Gnai3, Gnai2, Gnao1, Gnb1, Gnb2, Gnb3, Gnb4, Gnb5, Gng2, Gng3, Gng4, Gng5, Gng7, Gng8, Gng10, Gng11, Gng14, Gng12, Gng13, Gngt1, Gngt2).
  Gnai1 group inhibits Cacna1a/Cacna1b.
  Chrm4 activates Gnai1 group.
  Chrm1 activates Gnaq/Gna11.
  Gnaq/Gna11 activates Plcb2 group (Plcb2, Plcb3, Plcb1, 110563159 [PLCB]).
  Plcb2 group activates D-myo-Inositol 1,4,5-trisphosphate and Diacylglycerol.
  Diacylglycerol activates Prkca/Prkcb/Prkcg.
  D-myo-Inositol 1,4,5-trisphosphate activates Itpr1/Itpr2/Itpr3.
  Chrm3 activates Gnaq/Gna11.
  Chrm5 activates Gnaq/Gna11.
  Gnai1 group activates Kcnj3/Kcnj6 and Pik3cg/Pik3r5/Pik3r6.
  Gnai1 group inhibits Adcy1 group (Adcy1, Adcy2, Adcy3, Adcy4, Adcy5, Adcy6, Adcy7, Adcy8, Adcy9).
  Pik3cg/Pik3r5/Pik3r6 indirectly activates Hras group (Hras, Kras, Nras, 110544642 [NRAS]).
  Hras group indirectly activates Map2k1.
  Map2k1 activates Mapk3/Mapk1 by phosphorylation.
  Mapk3/Mapk1 activates Fos.
  Adcy1 group activates 3',5'-Cyclic AMP.
  3',5'-Cyclic AMP activates Prkaca/Prkacb/110564555 [PKA].
  Prkaca/Prkacb/110564555 [PKA] activates Sodium cation/Calcium cation.
  Prkaca/Prkacb/110564555 [PKA] activates Adcy1 group.
  Prkaca/Prkacb/110564555 [PKA] indirectly activates Mapk3/Mapk1.
  Sodium cation/Calcium cation activates Camk2b group (Camk2b, Camk2a, Camk2g, Camk2d, Camk4) and Fyn.
  Fyn activates Pik3cb group (Pik3cb, Pik3ca, Pik3cd, Pik3r2, Pik3r1, Pik3r3).
  Pik3cb group activates Akt2/Akt1/Akt3 by phosphorylation.
  Akt2/Akt1/Akt3 activates Bcl2.
  Camk2b group indirectly activates Mapk3/Mapk1.
  Mapk3/Mapk1 indirectly activates Creb1 group (Creb1, Atf4, Creb3l2, Creb3l1, Creb3l4, Creb3l3, Creb3, Creb5).
  Chrna4 group activates Jak2.
  Jak2 activates Pik3cb group.

## Genes
  Chat (110561617): choline O-acetyltransferase [K00623; EC 2.3.1.6]
  Pik3cb (110548394): phosphatidylinositol 4,5-bisphosphate 3-kinase catalytic subunit beta isoform isoform X1 [K00922; EC 2.7.1.153]
  Pik3ca (110556252): phosphatidylinositol 4,5-bisphosphate 3-kinase catalytic subunit alpha isoform [K00922; EC 2.7.1.153]
  Pik3cd (110565112): phosphatidylinositol 4,5-bisphosphate 3-kinase catalytic subunit delta isoform isoform X1 [K00922; EC 2.7.1.153]
  Ache (110540909): acetylcholinesterase isoform X1 [K01049; EC 3.1.1.7]
  Bcl2 (110557800): apoptosis regulator Bcl-2 [K02161]
  Pik3r2 (110549145): phosphatidylinositol 3-kinase regulatory subunit beta [K02649]
  Pik3r1 (110553683): phosphatidylinositol 3-kinase regulatory subunit alpha isoform X1 [K02649]
  Pik3r3 (110563512): phosphatidylinositol 3-kinase regulatory subunit gamma isoform X1 [K02649]
  Prkca (110555335): protein kinase C alpha type [K02677; EC 2.7.11.13]
  Hras (110553931): GTPase HRas isoform X1 [K02833]
  Chrm1 (110557477): muscarinic acetylcholine receptor M1 [K04129]
  Chrm2 (110557978): muscarinic acetylcholine receptor M2 [K04130]
  Chrm3 (110551449): muscarinic acetylcholine receptor M3 [K04131]
  Chrm4 (110549888): muscarinic acetylcholine receptor M4 [K04132]
  Chrm5 (110555487): muscarinic acetylcholine receptor M5 [K04133]
  Cacna1a (110545836): voltage-dependent P/Q-type calcium channel subunit alpha-1A isoform X1 [K04344]
  Prkaca (110545842): cAMP-dependent protein kinase catalytic subunit alpha isoform X1 [K04345; EC 2.7.11.11]
  Prkacb (110555016): cAMP-dependent protein kinase catalytic subunit beta isoform X1 [K04345; EC 2.7.11.11]
  110564555: cGMP-dependent protein kinase 1 [K04345; EC 2.7.11.11]
  Gng14 (110545821): putative guanine nucleotide-binding protein G(I)/G(S)/G(O) subunit gamma-14 [K04347]
  Gng12 (110558424): guanine nucleotide-binding protein G(I)/G(S)/G(O) subunit gamma-12 [K04347]
  Map2k1 (110559000): dual specificity mitogen-activated protein kinase kinase 1 [K04368; EC 2.7.12.2]
  Mapk3 (110547978): mitogen-activated protein kinase 3 [K04371; EC 2.7.11.24]
  Mapk1 (110553796): mitogen-activated protein kinase 1 isoform X2 [K04371; EC 2.7.11.24]
  Atf4 (110564629): cyclic AMP-dependent transcription factor ATF-4 [K04374]
  Fos (110546962): protein c-Fos [K04379]
  Jak2 (110547004): tyrosine-protein kinase JAK2 [K04447; EC 2.7.10.2]
  Akt2 (110556719): RAC-beta serine/threonine-protein kinase isoform X1 [K04456; EC 2.7.11.1]
  Akt1 (110558966): RAC-alpha serine/threonine-protein kinase [K04456; EC 2.7.11.1]
  Akt3 (110564898): RAC-gamma serine/threonine-protein kinase isoform X1 [K04456; EC 2.7.11.1]
  Camk2b (110546095): calcium/calmodulin-dependent protein kinase type II subunit beta isoform X8 [K04515; EC 2.7.11.17]
  Camk2a (110546686): calcium/calmodulin-dependent protein kinase type II subunit alpha isoform X3 [K04515; EC 2.7.11.17]
  Camk2g (110551996): calcium/calmodulin-dependent protein kinase type II subunit gamma isoform X2 [K04515; EC 2.7.11.17]
  Camk2d (110565513): calcium/calmodulin-dependent protein kinase type II subunit delta isoform X1 [K04515; EC 2.7.11.17]
  Gnao1 (110561150): guanine nucleotide-binding protein G(o) subunit alpha isoform X1 [K04534]
  Gnb1 (110559917): guanine nucleotide-binding protein G(I)/G(S)/G(T) subunit beta-1 [K04536]
  Gnb2 (110556769): guanine nucleotide-binding protein G(I)/G(S)/G(T) subunit beta-2 [K04537]
  Gnb4 (110556251): guanine nucleotide-binding protein subunit beta-4 [K04538]
  Gnb5 (110545481): guanine nucleotide-binding protein subunit beta-5 [K04539]
  Gng3 (110557460): guanine nucleotide-binding protein G(I)/G(S)/G(O) subunit gamma-3 [K04540]
  Gng4 (110558140): guanine nucleotide-binding protein G(I)/G(S)/G(O) subunit gamma-4 [K04541]
  Gng5 (110540240): guanine nucleotide-binding protein G(I)/G(S)/G(O) subunit gamma-5 [K04542]
  Gng7 (110555606): guanine nucleotide-binding protein G(I)/G(S)/G(O) subunit gamma-7 [K04543]
  Gng8 (110552633): guanine nucleotide-binding protein G(I)/G(S)/G(O) subunit gamma-8 [K04544]
  Gng10 (110557441): guanine nucleotide-binding protein G(I)/G(S)/G(O) subunit gamma-10 [K04545]
  Gng11 (110565823): guanine nucleotide-binding protein G(I)/G(S)/G(O) subunit gamma-11 [K04546]
  Gng13 (110548730): guanine nucleotide-binding protein G(I)/G(S)/G(O) subunit gamma-13 [K04547]
  Gngt1 (110565822): guanine nucleotide-binding protein G(T) subunit gamma-T1 isoform X1 [K04548]
  Gngt2 (110553430): guanine nucleotide-binding protein G(I)/G(S)/G(O) subunit gamma-T2 [K04549]
  Gnai1 (110539607): guanine nucleotide-binding protein G(i) subunit alpha-1 [K04630]
  Gnai3 (110545517): guanine nucleotide-binding protein G(i) subunit alpha-3 [K04630]
  Gnai2 (110564775): guanine nucleotide-binding protein G(i) subunit alpha-2 [K04630]
  Gnaq (110562511): guanine nucleotide-binding protein G(q) subunit alpha [K04634]
  Gna11 (110548534): guanine nucleotide-binding protein subunit alpha-11 [K04635]
  Chrna3 (110552001): nicotinic acetylcholine receptor alpha-3 [K04805]
  Chrna4 (110554565): neuronal acetylcholine receptor subunit alpha-4 isoform X1 [K04806]
  Chrna6 (110540294): neuronal acetylcholine receptor subunit alpha-6 isoform X1 [K04808]
  110561495: nicotinic acetylcholine receptor alpha-7 [K04809]
  Chrnb2 (110562049): neuronal acetylcholine receptor subunit beta-2 isoform X1 [K04813]
  Chrnb4 (110552731): nicotinic acetylcholine receptor beta-4 [K04815]
  Cacna1b (110563057): voltage-dependent N-type calcium channel subunit alpha-1B isoform X1 [K04849]
  Cacna1c (110541273): voltage-dependent L-type calcium channel subunit alpha-1C isoform X1 [K04850]
  Cacna1d (110547567): voltage-dependent L-type calcium channel subunit alpha-1D isoform X1 [K04851]
  Cacna1f (110561910): voltage-dependent L-type calcium channel subunit alpha-1F isoform X1 [K04853]
  Cacna1s (110548425): LOW QUALITY PROTEIN: voltage-dependent L-type calcium channel subunit alpha-1S [K04857]
  Kcnq1 (110546723): potassium voltage-gated channel KQT-like subfamily member 1 [K04926]
  Kcnq2 (110553705): potassium voltage-gated channel KQT-like subfamily member 2 [K04927]
  Kcnq3 (110551455): potassium voltage-gated channel KQT-like subfamily member 3 [K04928]
  Kcnq4 (110549966): potassium voltage-gated channel KQT-like subfamily member 4 [K04929]
  Kcnq5 (110548308): potassium voltage-gated channel KQT-like subfamily member 5 [K04930]
  Itpr1 (110552142): inositol 1,4,5-trisphosphate receptor type 1 [K04958]
  Itpr2 (110558908): inositol 1,4,5-trisphosphate receptor type 2 isoform X1 [K04959]
  Itpr3 (110543748): inositol 1,4,5-trisphosphate receptor type 3 [K04960]
  Kcnj2 (110547062): potassium inwardly-rectifying channel subfamily J member 2 [K04996]
  Kcnj3 (110540987): G protein-activated inward rectifier potassium channel 1 isoform X1 [K04997]
  Kcnj6 (110566853): G protein-activated inward rectifier potassium channel 2 isoform X1 [K05000]
  Kcnj12 (110561684): potassium inwardly-rectifying channel subfamily J member 12/18 [K05005]
  Kcnj14 (110550492): potassium inwardly-rectifying channel subfamily J member 14 [K05007]
  Fyn (110561016): tyrosine-protein kinase Fyn isoform X3 [K05703; EC 2.7.10.2]
  Plcb2 (110550598): 1-phosphatidylinositol 4,5-bisphosphate phosphodiesterase beta-2 isoform X1 [K05858; EC 3.1.4.11]
  Plcb3 (110551595): 1-phosphatidylinositol 4,5-bisphosphate phosphodiesterase beta-3 [K05858; EC 3.1.4.11]
  Plcb1 (110555720): 1-phosphatidylinositol 4,5-bisphosphate phosphodiesterase beta-1 isoform X1 [K05858; EC 3.1.4.11]
  110563159: 1-phosphatidylinositol 4,5-bisphosphate phosphodiesterase beta-4 isoform X1 [K05858; EC 3.1.4.11]
  Camk4 (110564828): calcium/calmodulin-dependent protein kinase type IV [K05869; EC 2.7.11.17]
  Creb1 (110551437): cyclic AMP-responsive element-binding protein 1 isoform X1 [K05870]
  Gnb3 (110548560): guanine nucleotide-binding protein G(I)/G(S)/G(T) subunit beta-3 [K07825]
  Gng2 (110557636): guanine nucleotide-binding protein G(I)/G(S)/G(O) subunit gamma-2 isoform X1 [K07826]
  Kras (110558913): GTPase KRas isoform X1 [K07827]
  110544642: GTPase NRas [K07828]
  Nras (110544765): GTPase NRas [K07828]
  Adcy1 (110555169): adenylate cyclase type 1 [K08041; EC 4.6.1.1]
  Adcy2 (110550962): adenylate cyclase type 2 isoform X1 [K08042; EC 4.6.1.1]
  Adcy3 (110555185): adenylate cyclase type 3 isoform X3 [K08043; EC 4.6.1.1]
  Adcy4 (110556521): adenylate cyclase type 4 isoform X1 [K08044; EC 4.6.1.1]
  Adcy5 (110547229): adenylate cyclase type 5 [K08045; EC 4.6.1.1]
  Adcy6 (110559444): adenylate cyclase type 6 isoform X2 [K08046; EC 4.6.1.1]
  Adcy7 (110560723): adenylate cyclase type 7 isoform X1 [K08047; EC 4.6.1.1]
  Adcy8 (110561696): adenylate cyclase type 8 isoform X1 [K08048; EC 4.6.1.1]
  Adcy9 (110545944): adenylate cyclase type 9 isoform X1 [K08049; EC 4.6.1.1]
  Creb5 (110554970): cyclic AMP-responsive element-binding protein 5 isoform X2 [K09047]
  Creb3l2 (110549233): cyclic AMP-responsive element-binding protein 3-like protein 2 isoform X1 [K09048]
  Creb3l1 (110549859): cyclic AMP-responsive element-binding protein 3-like protein 1 isoform X1 [K09048]
  Creb3l4 (110554250): cyclic AMP-responsive element-binding protein 3-like protein 4 isoform X1 [K09048]
  Creb3l3 (110555614): cyclic AMP-responsive element-binding protein 3-like protein 3 isoform X1 [K09048]
  Creb3 (110561882): cyclic AMP-responsive element-binding protein 3 isoform X1 [K09048]
  Slc5a7 (110540862): high affinity choline transporter 1 [K14387]
  Slc18a3 (110561620): vesicular acetylcholine transporter [K14636]
  Prkcb (110559612): protein kinase C beta type isoform X1 [K19662; EC 2.7.11.13]
  Prkcg (110556016): protein kinase C gamma type [K19663; EC 2.7.11.13]
  Pik3cg (110565083): phosphatidylinositol 4,5-bisphosphate 3-kinase catalytic subunit gamma isoform isoform X1 [K21289; EC 2.7.1.153]
  Pik3r5 (110551705): phosphoinositide 3-kinase regulatory subunit 5 isoform X1 [K21290]
  Pik3r6 (110551706): phosphoinositide 3-kinase regulatory subunit 6 isoform X1 [K21290]

This pathway is Cholinergic synapse - Meriones unguiculatus (Mongolian gerbil).
KEGG pathway mun04725
Class: Organismal Systems > Nervous system
